Protein lipoylation via endogenous pathway in Lobosporangium transversale

Class: Protein modification. Proteins placed by automatic annotation (unreviewed entries).

Sub-pathway: protein N(6)-(lipoyl)lysine from octanoyl-[acyl-carrier-protein]
Step 2 of 2: lipoyl synthase (EC 2.8.1.8). Genes: BCR41DRAFT_352909 (A0A1Y2GQQ1)
  [[Fe-S] cluster scaffold protein carrying a second [4Fe-4S](2+) cluster] + N(6)-octanoyl-L-lysyl-[protein] + 2 oxidized [2Fe-2S]-[ferredoxin] + 2 S-adenosyl-L-methionine + 4 H(+) = [[Fe-S] cluster scaffold protein] + N(6)-[(R)-dihydrolipoyl]-L-lysyl-[protein] + 4 Fe(3+) + 2 hydrogen sulfide + 2 5'-deoxyadenosine + 2 L-methionine + 2 reduced [2Fe-2S]-[ferredoxin] [RHEA:16585]

Not placed at a step:
Other members. Genes: BCR41DRAFT_312722 (A0A1Y2G9D3)
